# Golga2
Organism: Mus musculus (translated from human by orthology)
Identifier: A0A6I8MX07

Regulation collected from pathway and interaction resources:
- Stk25 (Serine/threonine-protein kinase 25) acts on Golga2 [HINT, HPRD, IntAct, Lit-BM-17, PhosphoPoint, SPIKE; PMID 15037601, 26871637, 32707033, 33961781, 25416956, 27107012, 32296183, 23455922, 26186194, 17145710]
- Cdk1 (Cyclin-dependent kinase 1) inhibits (majority of sources) or activates Golga2 [HPRD, HPRD-phos, PhosphoPoint, PhosphoSite, SIGNOR, Wang, iPTMnet, phosphoELM; PMID 10769027, 16964243, 18669648, 18691976, 19007248, 19691289, 20068231, 9753325]
- Rab1a (Ras-related protein Rab-1A) activates Golga2 [HINT, HPRD, Lit-BM-17, SIGNOR, SPIKE, Wang; PMID 11718716, 11739401, 12788069, 22228731, 35271311, 11285137, 16189514]
- Atr acts on Golga2 [SPIKE; PMID 18077418]
- Golgb1 activates Golga2 [SIGNOR; PMID 23555793]
- Ppp2ca (Serine/threonine-protein phosphatase 2A catalytic subunit alpha isoform) acts on Golga2 [DEPOD, HPRD; PMID 10769027]
- Ppp2cb (Serine/threonine-protein phosphatase 2A catalytic subunit beta isoform) acts on Golga2 [DEPOD; PMID 10769027]
- Signalling regulators without a cited paper, each activates Golga2: Ccnb1 [Wang]
- Binding partners, no direction known: Apc [SPIKE; PMID 20936779]; Bard1 [InnateDB, IntAct; PMID 25416956, 32296183]; Bysl [InnateDB, IntAct; PMID 25416956, 32296183]; Cdc73 [HINT, IntAct; PMID 25910212, 25416956, 31515488, 32296183]; Dctn4 [HINT, IntAct; PMID 26871637, 21516116, 25416956]; Gfap [HINT, IntAct; PMID 25910212, 25416956, 32296183]; Golga2 [HINT, IntAct; PMID 29568061, 27107012]; Gorasp2 [HINT, HPRD, IntAct, Lit-BM-17, SPIKE; PMID 10487747, 11739401, 11739402, 33961781, 35271311, 21900206, 25416956, 29892012, 16713569]; Gps2 [HPRD, SPIKE; PMID 16169070]; Krt1 [HINT, IntAct; PMID 25910212, 32296183]; Krt18 [HINT, IntAct; PMID 25910212, 25416956, 31515488]; Krt6a [HINT, IntAct; PMID 25910212, 26871637, 25416956, 31515488]; Krt6b [HINT, IntAct; PMID 25910212, 26871637, 25416956, 31515488]; Ncf2 [HINT, IntAct; PMID 25910212, 26871637, 25416956]; Pom121 [HPRD, SPIKE; PMID 16189514, 16713569]; Pqbp1 [HINT, IntAct; PMID 26871637, 25416956]; Prpf31 [HINT, IntAct; PMID 25910212, 25416956, 27107012, 32296183]; Rab1b [HINT, HPRD, Lit-BM-17, SPIKE; PMID 11306556, 15796781, 35271311]; Rab2a [HINT, HPRD, IntAct, Lit-BM-17, SPIKE; PMID 11739401, 35271311, 16189514, 25416956, 32296183]; Rhpn1 [HINT, IntAct; PMID 33961781, 32296183]; Rusc2 [DOMINO, HPRD, Lit-BM-17, SPIKE; PMID 15796781]; Scnm1 [HINT, IntAct; PMID 36949045, 25416956, 27107012]; Tead4 [HINT, IntAct; PMID 26871637, 32296183]; Tle5 [InnateDB, IntAct; PMID 25416956, 27107012, 32296183]; Trim29 [HPRD, IntAct, SPIKE; PMID 16189514, 21516116, 25416956]; Tubgcp4 [HPRD, SPIKE; PMID 16189514]; Uso1 [BioGRID, HINT, HPRD, InnateDB; PMID 10931861, 9753325, 9150144, 9478999, 22792062]; Zgpat [HINT, IntAct; PMID 26871637, 25416956, 32296183]; Znf250 [HPRD, IntAct, SPIKE; PMID 16189514, 25416956, 27107012, 32296183]